# Starch and sucrose metabolism - Thermaerobacter sp. FW80
KEGG pathway thef00500
Organism: Thermaerobacter sp. FW80 (Prokaryotes > Bacteria > Clostridia > Thermaerobacter)
The steps and any description are KEGG's general ones. This genome's genes are matched to them by orthology.
Class: Metabolism > Carbohydrate metabolism

Reactions
  D-Glucose 1-phosphate => UDP-glucose. UTP + D-Glucose 1-phosphate <=> Diphosphate + UDP-glucose (R00289, EC 2.7.7.9). Catalysed by UTP--glucose-1-phosphate uridylyltransferase: galU (E1B22_07100).
  D-Glucose => D-Glucose 6-phosphate. ATP + D-Glucose <=> ADP + D-Glucose 6-phosphate (R00299, EC 2.7.1.2). Catalysed by glucokinase: E1B22_06180.
  D-Glucose 6-phosphate <=> D-Fructose 6-phosphate (R00771, EC 5.3.1.9). Catalysed by glucose/mannose-6-phosphate isomerase: E1B22_05860.
  UDP-glucose + D-Glucose 6-phosphate => alpha,alpha'-Trehalose 6-phosphate. UDP-glucose + alpha-D-Glucose 6-phosphate <=> UDP + alpha,alpha'-Trehalose 6-phosphate (R02737, EC 2.4.1.15). Catalysed by trehalose 6-phosphate synthase/phosphatase: E1B22_06380.
  alpha,alpha'-Trehalose 6-phosphate => alpha,alpha-Trehalose. alpha,alpha'-Trehalose 6-phosphate + H2O <=> alpha,alpha-Trehalose + Orthophosphate (R02778, EC 3.1.3.12). Catalysed by trehalose 6-phosphate synthase/phosphatase: E1B22_06380.
  alpha,alpha-Trehalose => alpha,alpha'-Trehalose 6-phosphate. alpha,alpha-Trehalose + Protein N(pi)-phospho-L-histidine <=> alpha,alpha'-Trehalose 6-phosphate + Protein histidine (R02780, EC 2.7.1.201). Catalysed by sugar PTS system EIIA component: E1B22_11995.
  D-Glucose 1-phosphate + ADP-glucose => alpha-Maltose 1-phosphate. ADP-glucose + D-Glucose 1-phosphate <=> ADP + alpha-Maltose 1-phosphate (R11530, EC 2.4.1.342). Catalysed by alpha-maltose-1-phosphate synthase: E1B22_05725.
  Cellobiose => D-Glucose. Cellobiose + H2O <=> 2 D-Glucose (R00306, EC 3.2.1.21). Catalysed by beta-glucosidase: E1B22_08135.
  Cellobiose => 6-Phospho-beta-D-glucosyl-(1,4)-D-glucose. Protein N(pi)-phospho-L-histidine + Cellobiose <=> Protein histidine + 6-Phospho-beta-D-glucosyl-(1,4)-D-glucose (R11172, EC 2.7.1.205). Catalysed by cellobiose PTS system EIIA component: E1B22_05610; cellobiose PTS system EIIB component: E1B22_05600; cellobiose PTS system EIIC component: E1B22_05605.
  Cellulose => Cellodextrin. Cellulose + H2O <=> Cellulose + Cellodextrin (R11307, EC 3.2.1.4). Catalysed by endoglucanase: E1B22_01260.
  Cellodextrin => Cellobiose + D-Glucose. Cellodextrin + (n-2) H2O <=> (n-2) D-Glucose + Cellobiose (R02887, EC 3.2.1.21). Catalysed by beta-glucosidase: E1B22_08135.
  Cellodextrin <=> Cellobiose (R11308, EC 3.2.1.4). Catalysed by endoglucanase: E1B22_01260.
  Starch <=> Dextrin + Maltose (R02112, EC 3.2.1.1). Catalysed by maltose alpha-D-glucosyltransferase / alpha-amylase: treS (E1B22_01515).
  Maltose <=> alpha,alpha-Trehalose (R01557, EC 5.4.99.16). Catalysed by maltose alpha-D-glucosyltransferase / alpha-amylase: treS.
  Maltose => Maltose 6'-phosphate. Protein N(pi)-phospho-L-histidine + Maltose <=> Protein histidine + Maltose 6'-phosphate (R04111, EC 2.7.1.208). Catalysed by sugar PTS system EIIA component: E1B22_11995.
  Maltodextrin => Maltose. Maltodextrin + H2O <=> Maltose (R11262, EC 3.2.1.1). Catalysed by maltose alpha-D-glucosyltransferase / alpha-amylase: treS.
  Sucrose => Sucrose 6-phosphate. Sucrose + Protein N(pi)-phospho-L-histidine <=> Sucrose 6-phosphate + Protein histidine (R00811, EC 2.7.1.211). Catalysed by sucrose PTS system EIIBCA or EIIBC component: E1B22_06580.
  beta-D-Glucoside => D-Glucose. beta-D-Glucoside + H2O <=> D-Glucose + ROH (R03527, EC 3.2.1.21). Catalysed by beta-glucosidase: E1B22_08135.
